A KEGG organism pathway
Organism: Cherax quadricarinatus (Australian red claw crayfish) (Eukaryotes > Animals > other Arthropods > Crustaceans)
Projected from a reference pathway through KEGG orthologs, so not all of it need apply to this organism.

## Interactions and regulation (reference wiring, genes placed by orthology)
* L-Leucine inhibits 128695203 [SESN2].
* 128695203 [SESN2] inhibits mio group (mio, Nup44A, Wdr24, Sec13).
* mio group inhibits 128701317 [DEPDC5]/128690746 [NPRL3]/128695136 [NPRL3].
* 128701317 [DEPDC5]/128690746 [NPRL3]/128695136 [NPRL3] inhibits RagA-B.
* RagA-B binds RagC-D.
* 128684982 [SLC7A5] group (128684982 [SLC7A5], 128685008 [SLC7A5], 128687116 [SLC7A5], 128687303 [SLC7A5], 128687354 [SLC7A5], 128687367 [SLC7A5], 128688701 [SLC7A5], 128690387 [SLC7A5], 128704804 [SLC7A5]) binds CD98hc.
* 128692924 [SLC38A9] activates Lamtor1/Lamtor3.
* Lamtor1/Lamtor3 activates the complex of RagA-B + RagC-D.
* The complex of RagA-B + RagC-D activates mTor.
* mTor binds Lst8, 128686640 [TELO2], raptor and 128703276 [TTI1]/138851063 [TTI1].
* mTor activates 128704860 [CLIP1], Lpin and 128700960 [RPS6KB] by phosphorylation.
* mTor inhibits Atg1 and Thor by phosphorylation.
* 128686640 [TELO2] binds 128703276 [TTI1]/138851063 [TTI1].
* Thor inhibits eIF4EHP/128702186 [EIF4E]/128702187 [EIF4E].
* 128700960 [RPS6KB] activates 128705978 [EIF4B] and RpS6 by phosphorylation.
* Vha55 group (Vha55, Vha44, Vha14-1, Vha13, VhaSFD, 128704998 [ATPeV1A], 128701114 [ATPeV1D], 128705933 [ATPeV1D], 128695742 [ATPeV1E], 128698522 [ATPeV1E], 138853129 [ATPeV1E]) activates Lamtor1/Lamtor3.
* BHD activates the complex of RagA-B + RagC-D.
* Skp2 inhibits RagA-B by ubiquitination.
* wg group (wg, Wnt2, 128701851 [WNT2], 128698104 [WNT4], 128684163 [WNT5], 128701037 [WNT5], 138854554 [WNT5], 128695472 [WNT6], 128692854 [WNT9], 128695473 [WNT10], 128695650 [WNT16]) activates the complex of 128688309 [FZD1_7] group (128688309 [FZD1_7], 128692681 [FZD4], 128690255 [FZD5_8], 128686924 [FZD9_10]) + arr.
* 128688309 [FZD1_7] group binds arr.
* sgg activates TBC1d7 by phosphorylation.
* TBC1d7 inhibits Rheb.
* Rheb activates mTor.
* drk activates Sos.
* Sos activates Ras85D.
* Ras85D activates Raf.
* Raf activates Dsor1 by phosphorylation.
* Dsor1 activates rl by phosphorylation.
* rl activates 128696078 [RPS6KA] by phosphorylation.
* rl inhibits TBC1d7 by phosphorylation.
* 128696078 [RPS6KA] inhibits TBC1d7 by phosphorylation.
* 128701272 [PTEN] inhibits Phosphatidylinositol-3,4,5-trisphosphate by phosphorylation.
* Phosphatidylinositol-3,4,5-trisphosphate activates Pdk1.
* Pdk1 activates Akt/128698848 [AKT] by phosphorylation.
* Akt/128698848 [AKT] activates IKKbeta.
* Akt/128698848 [AKT] inhibits TBC1d7 by phosphorylation.
* IKKbeta activates mTor by phosphorylation.
* mTor binds rictor.
* mTor activates Rho1, Pkc53E and 128686473 [SGK1] by phosphorylation.
* rictor binds Sin1.
* Pi3K92E/Pi3K21B activates Phosphatidylinositol-3,4,5-trisphosphate.
* Pi3K92E/Pi3K21B activates mTor by phosphorylation.

## Genes
* 128684982: Y+L amino acid transporter 2-like [K13780]
* 128685008: Y+L amino acid transporter 2-like [K13780]
* 128687116: large neutral amino acids transporter small subunit 1 [K13780]
* 128687303: Y+L amino acid transporter 2 [K13780]
* 128687354: large neutral amino acids transporter small subunit 2 [K13780]
* 128687367: Y+L amino acid transporter 2-like [K13780]
* 128688701: Y+L amino acid transporter 2 [K13780]
* 128690387: Y+L amino acid transporter 2-like [K13780]
* 128704804: large neutral amino acids transporter small subunit 2 [K13780]
* CD98hc (128687662): amino acid transporter heavy chain SLC3A2 [K06519]
* 128692924: neutral amino acid transporter 9 isoform X1 [K14995]
* 128704998: V-type proton ATPase catalytic subunit A [K02145; EC 7.1.2.2]
* Vha55 (128700443): V-type proton ATPase subunit B [K02147]
* Vha44 (128693012): V-type proton ATPase subunit C [K02148]
* 128701114: V-type proton ATPase subunit D-like [K02149]
* 128705933: V-type proton ATPase subunit D isoform X1 [K02149]
* 128695742: V-type proton ATPase subunit E-like isoform X1 [K02150]
* 128698522: V-type proton ATPase subunit E [K02150]
* 138853129: V-type proton ATPase subunit E-like [K02150]
* Vha14-1 (128702157): V-type proton ATPase subunit F [K02151]
* Vha13 (128698944): V-type proton ATPase subunit G [K02152]
* VhaSFD (128703014): V-type proton ATPase subunit H isoform X1 [K02144]
* Lamtor1 (128703783): ragulator complex protein LAMTOR1 isoform X1 [K20397]
* Lamtor3 (128694755): ragulator complex protein LAMTOR3 [K04370]
* BHD (128692112): folliculin [K09594]
* RagA-B (128686215): ras-related GTP-binding protein A isoform X1 [K16185]
* RagC-D (128698086): ras-related GTP-binding protein C [K16186]
* 128695203: sestrin-2 [K20394]
* mio (128689236): GATOR2 complex protein MIOS-like isoform X1 [K20407]
* Nup44A (128703782): nucleoporin SEH1 [K14299]
* Wdr24 (128698991): GATOR2 complex protein WDR24 isoform X1 [K20408]
* Sec13 (128689938): protein SEC13 homolog [K14004]
* 128701317: GATOR complex protein Iml1-like isoform X1 [K20404]
* 128690746: GATOR1 complex protein NPRL3-like isoform X1 [K20406]
* 128695136: GATOR1 complex protein NPRL3 [K20406]
* Skp2 (128689758): S-phase kinase-associated protein 2 isoform X1 [K03875]
* raptor (128695195): regulatory-associated protein of mTOR isoform X1 [K07204]
* mTor (128684886): serine/threonine-protein kinase mTOR isoform X1 [K07203; EC 2.7.11.1]
* Lst8 (128686761): target of rapamycin complex subunit lst8 [K08266]
* 128686640: telomere length regulation protein TEL2 homolog isoform X1 [K11137]
* 128703276: TELO2-interacting protein 1 homolog [K20403]
* 138851063: TELO2-interacting protein 1 homolog isoform X1 [K20403]
* 128704860: CAP-Gly domain-containing linker protein 1 isoform X1 [K10421]
* Lpin (128700566): phosphatidate phosphatase LPIN2 [K15728; EC 3.1.3.4]
* Atg1 (128693691): serine/threonine-protein kinase unc-51 [K08269; EC 2.7.11.1]
* Thor (128702614): eukaryotic translation initiation factor 4E-binding protein 1 [K07205]
* eIF4EHP (128690142): eukaryotic translation initiation factor 4E type 2 isoform X1 [K03259]
* 128702186: eukaryotic translation initiation factor 4E isoform X2 [K03259]
* 128702187: eukaryotic translation initiation factor 4E-1A-like [K03259]
* 128700960: ribosomal protein S6 kinase beta-1 [K04688; EC 2.7.11.1]
* 128705978: eukaryotic translation initiation factor 4B isoform X1 [K03258]
* RpS6 (128699825): small ribosomal subunit protein eS6 [K02991]
* Stlk (128705182): STE20-related kinase adapter protein alpha [K08271]
* 128699137: serine/threonine-protein kinase stk11-like isoform X2 [K07298; EC 2.7.11.1]
* Mo25 (128685093): protein Mo25 [K08272]
* TBC1d7 (128703555): TBC1 domain family member 7 isoform X1 [K20396]
* Rheb (128697727): GTP-binding protein Rheb homolog [K07208]
* wg (128695471): protein Wnt-1 [K03209]
* 128701851: protein Wnt-2b-A-like isoform X1 [K00182]
* 128698104: protein Wnt-4 isoform X1 [K00408]
* 128684163: protein Wnt-2b-like [K00444]
* 128701037: protein Wnt-5b-like [K00444]
* 138854554: protein Wnt-2b-A-like [K00444]
* 128695472: protein Wnt-6 [K00445]
* Wnt2 (128700481): protein Wnt-7b [K00572]
* 128692854: protein Wnt-9a-like [K01064]
* 128695473: protein Wnt-4-like [K01357]
* 128695650: protein Wnt-16 [K01558]
* 128688309: frizzled-7-A [K02432]
* 128692681: frizzled-4-like [K02354]
* 128690255: frizzled-5 [K02375]
* 128686924: frizzled-10-B isoform X1 [K02842]
* arr (128698101): low-density lipoprotein receptor-related protein 6 isoform X1 [K03068]
* sgg (128699420): glycogen synthase kinase-3 beta isoform X1 [K03083; EC 2.7.11.26]
* drk (128702299): growth factor receptor-bound protein 2 isoform X1 [K04364]
* Sos (128695268): son of sevenless homolog 2 [K03099]
* Ras85D (128697738): ras-like protein [K07827]
* Raf (128701353): raf homolog serine/threonine-protein kinase Raf isoform X1 [K04365; EC 2.7.11.1]
* Dsor1 (128688153): dual specificity mitogen-activated protein kinase kinase 1 isoform X1 [K04368; EC 2.7.12.2]
* rl (128687395): mitogen-activated protein kinase 1 [K04371; EC 2.7.11.24]
* 128696078: LOW QUALITY PROTEIN: ribosomal protein S6 kinase 2 beta [K04373; EC 2.7.11.1]
* Pi3K21B (128685383): phosphatidylinositol 3-kinase regulatory subunit alpha isoform X1 [K02649]
* Pi3K92E (128700515): phosphatidylinositol 4,5-bisphosphate 3-kinase catalytic subunit delta isoform isoform X1 [K00922; EC 2.7.1.153]
* 128701272: phosphatidylinositol 3,4,5-trisphosphate 3-phosphatase and dual-specificity protein phosphatase PTEN isoform X1 [K01110; EC 3.1.3.16, 3.1.3.48, 3.1.3.67]
* Pdk1 (128698231): 3-phosphoinositide-dependent protein kinase 1 [K06276; EC 2.7.11.1]
* Akt (128695808): RAC-beta serine/threonine-protein kinase A [K04456; EC 2.7.11.1]
* 128698848: RAC serine/threonine-protein kinase-like isoform X1 [K04456; EC 2.7.11.1]
* IKKbeta (128699630): inhibitor of nuclear factor kappa-B kinase subunit alpha [K04467; EC 2.7.11.10]
* Sin1 (128692374): target of rapamycin complex 2 subunit MAPKAP1 isoform X1 [K20410]
* rictor (128704389): rapamycin-insensitive companion of mTOR isoform X1 [K08267]
* Rho1 (128693248): ras-like GTP-binding protein Rho1 isoform X1 [K04513]
* Pkc53E (128701108): protein kinase C, brain isozyme isoform X1 [K02677; EC 2.7.11.13]
* 128686473: serine/threonine-protein kinase Sgk2 [K13302; EC 2.7.11.1]

This pathway is mTOR signaling pathway - Cherax quadricarinatus (Australian red claw crayfish).
KEGG pathway cqd04150
Class: Environmental Information Processing > Signal transduction

The mammalian (mechanistic) target of rapamycin (mTOR) is a highly conserved serine/threonine protein kinase, which exists in two complexes termed mTOR complex 1 (mTORC1) and 2 (mTORC2). mTORC1 contains mTOR, Raptor, PRAS40, Deptor, mLST8, Tel2 and Tti1. mTORC1 is activated by the presence of growth factors, amino acids, energy status, stress and oxygen levels to regulate several biological processes, including lipid metabolism, autophagy, protein synthesis and ribosome biogenesis. On the other hand, mTORC2, which consists of mTOR, mSin1, Rictor, Protor, Deptor, mLST8, Tel2 and Tti1, responds to growth factors and controls cytoskeletal organization, metabolism and survival.
